Organism: Pseudomonas oryzae. Proteins placed by automatic annotation (unreviewed entries).

Sub-pathway: 7,8-diaminononanoate from 8-amino-7-oxononanoate (SAM route)
Step 1 of 1: adenosylmethionine--8-amino-7-oxononanoate transaminase (EC 2.6.1.62). Genes: bioA (SAMN05216221_3858, A0A1H1YMI9)
  (8S)-8-amino-7-oxononanoate + S-adenosyl-L-methionine = S-adenosyl-4-methylsulfanyl-2-oxobutanoate + (7R,8S)-7,8-diammoniononanoate [RHEA:16861]

Sub-pathway: biotin from 7,8-diaminononanoate
Step 1 of 2: dethiobiotin synthase (EC 6.3.3.3). Genes: bioD (SAMN05216221_3007, A0A1H1W869)
  (7R,8S)-7,8-diammoniononanoate + CO2 + ATP = (4R,5S)-dethiobiotin + ADP + phosphate + 3 H(+) [RHEA:15805]
Step 2 of 2: biotin synthase (EC 2.8.1.6). Genes: bioB (SAMN05216221_3011, A0A1H1W7V8)
  (4R,5S)-dethiobiotin + (sulfur carrier)-SH + 2 reduced [2Fe-2S]-[ferredoxin] + 2 S-adenosyl-L-methionine = (sulfur carrier)-H + biotin + 2 5'-deoxyadenosine + 2 L-methionine + 2 oxidized [2Fe-2S]-[ferredoxin] [RHEA:22060]

Not placed at a step:
Member: malonyl-[acyl-carrier protein] O-methyltransferase (EC 2.1.1.197). Genes: bioC (SAMN05216221_3008, A0A1H1W8E0)
  malonyl-[ACP] + S-adenosyl-L-methionine = malonyl-[ACP] methyl ester + S-adenosyl-L-homocysteine [RHEA:17105]
Member: 8-amino-7-oxononanoate synthase (EC 2.3.1.47). Genes: bioF (SAMN05216221_3010, A0A1H1W7T5)
  6-carboxyhexanoyl-[ACP] + L-alanine + H(+) = (8S)-8-amino-7-oxononanoate + holo-[ACP] + CO2 [RHEA:42288]

Pathway: biotin biosynthesis (cofactor biosynthesis) in Pseudomonas oryzae.
